A KEGG organism pathway
Organism: Acropora muricata (staghorn coral) (Eukaryotes > Animals > other Eumetazoa > Cnidarians)
Genes are placed on KEGG's reference pathway by orthology. The organism may not use every step.
Only part of this genome's gene assignments is listed here.

[Reactions]
  (Xyl)1 (Ser)1 => (Gal)1 (Xyl)1 (Ser)1. UDP-D-galactose + G00154 <=> UDP + G00155 (R05926, EC 2.4.1.133). Catalysed by xylosylprotein 4-beta-galactosyltransferase: 136915283.
  (Gal)2 (GlcA)1 (GlcNAc)1 (Xyl)1 (Ser)1 => (Gal)2 (GlcA)2 (GlcNAc)1 (Xyl)1 (Ser)1. UDP-D-glucuronate + G00162 <=> UDP + G00163 (R05935, EC 2.4.1.225). Catalysed by glucuronyl/N-acetylglucosaminyl transferase EXT2: 136913178.
  G00164 + UDP-D-glucuronate <=> G00165 + UDP (R10138, EC 2.4.1.225). Catalysed by glucuronyl/N-acetylglucosaminyl transferase EXT2: 136913178.
  G00165 + UDP-N-acetyl-D-glucosamine <=> G13062 + UDP (R10139, EC 2.4.1.224). Catalysed by glucuronyl/N-acetylglucosaminyl transferase EXT2: 136913178.

The pathway described above: Glycosaminoglycan biosynthesis - heparan sulfate / heparin - Acropora muricata (staghorn coral)
KEGG pathway amua00534
Class: Metabolism > Glycan biosynthesis and metabolism
